MapMan bin: Phytohormone action > ethylene > perception and signal transduction > signal modulator (ARGOS)
Species: Carpinus fangiana
Database: MapMan bin assignment (PLAZA 5.0)
Identifier: 11.5.2.4
Parent bin: Phytohormone action > ethylene > perception and signal transduction

Genes assigned to this bin (2):
- Cfa008533
- Cfa010926
